A KEGG organism pathway
Organism: Pelagerythrobacter marinus (Prokaryotes > Bacteria > Alphaproteobacteria > Pelagerythrobacter)
Derived from the reference map by orthology, which does not show that the pathway is active here.

## Reaction sequence 1
1) Acetyl-CoA + Oxaloacetate <=> Citrate. Citrate + CoA <=> Acetyl-CoA + H2O + Oxaloacetate (R00351, EC 2.3.3.1). Catalysed by citrate synthase: NCF86_07970.
2) Citrate <=> cis-Aconitate. Citrate <=> cis-Aconitate + H2O (R01325, EC 4.2.1.3). Catalysed by aconitate hydratase: acnA (NCF86_14960).
3) cis-Aconitate <=> Isocitrate. Isocitrate <=> cis-Aconitate + H2O (R01900, EC 4.2.1.3). Catalysed by aconitate hydratase: acnA.
4) Isocitrate => Glyoxylate. Isocitrate <=> Succinate + Glyoxylate (R00479, EC 4.1.3.1). Catalysed by isocitrate/methylisocitrate lyase: NCF86_06090.
5) Acetyl-CoA + Glyoxylate <=> (S)-Malate. (S)-Malate + CoA <=> Acetyl-CoA + H2O + Glyoxylate (R00472, EC 2.3.3.9). Catalysed by malate synthase: NCF86_09805.
6) (S)-Malate <=> Oxaloacetate. (S)-Malate + NAD+ <=> Oxaloacetate + NADH + H+ (R00342, EC 1.1.1.37). Catalysed by malate dehydrogenase: mdh (NCF86_07295), mdh (NCF86_15240).

## Reaction sequence 2
1) Propanoyl-CoA => (S)-Methylmalonyl-CoA. ATP + Propanoyl-CoA + HCO3- <=> ADP + Orthophosphate + (S)-Methylmalonyl-CoA (R01859, EC 6.4.1.3). Catalysed by propionyl-CoA carboxylase alpha subunit: NCF86_05920; propionyl-CoA carboxylase beta subunit: NCF86_05960.
2) (S)-Methylmalonyl-CoA => (R)-Methylmalonyl-CoA. (R)-Methylmalonyl-CoA <=> (S)-Methylmalonyl-CoA (R02765, EC 5.1.99.1). Catalysed by methylmalonyl-CoA/ethylmalonyl-CoA epimerase: mce (NCF86_05950).
3) (R)-Methylmalonyl-CoA <=> Succinyl-CoA (R00833, EC 5.4.99.2). Catalysed by methylmalonyl-CoA mutase: scpA (NCF86_16685), scpA (NCF86_05940).

## Further reactions
Acetyl-CoA => Acetoacetyl-CoA. 2 Acetyl-CoA <=> CoA + Acetoacetyl-CoA (R00238, EC 2.3.1.16, 2.3.1.9). Catalysed by acetyl-CoA C-acetyltransferase: NCF86_16985, NCF86_01950, NCF86_08100, NCF86_09075, NCF86_10105, NCF86_13710, NCF86_14195, NCF86_14385, NCF86_14770, NCF86_14380.
Acetoacetyl-CoA => (R)-3-Hydroxybutanoyl-CoA. (R)-3-Hydroxybutanoyl-CoA + NADP+ <=> Acetoacetyl-CoA + NADPH + H+ (R01977, EC 1.1.1.36). Catalysed by acetoacetyl-CoA reductase: phbB (NCF86_13375).
(2S)-Ethylmalonyl-CoA <=> (2R)-Ethylmalonyl-CoA (R09979, EC 5.1.99.1). Catalysed by methylmalonyl-CoA/ethylmalonyl-CoA epimerase: mce.
2-Phosphoglycolate => Glycolate. 2-Phosphoglycolate + H2O <=> Glycolate + Orthophosphate (R01334, EC 3.1.3.18). Catalysed by phosphoglycolate phosphatase: NCF86_01860, NCF86_02395.
Hydrogen peroxide => Oxygen. 2 Hydrogen peroxide <=> Oxygen + 2 H2O (R00009, EC 1.11.1.6). Catalysed by catalase: NCF86_09595.
Glycine => L-Serine. 5,10-Methylenetetrahydrofolate + Glycine + H2O <=> Tetrahydrofolate + L-Serine (R00945, EC 2.1.2.1). Catalysed by glycine hydroxymethyltransferase: NCF86_05080.
Hydroxypyruvate => D-Glycerate. D-Glycerate + NAD+ <=> Hydroxypyruvate + NADH + H+ (R01388, EC 1.1.1.26). Catalysed by glyoxylate reductase: NCF86_08115.
Glycine => Ammonia. Glycine + Tetrahydrofolate + NAD+ <=> 5,10-Methylenetetrahydrofolate + Ammonia + CO2 + NADH + H+ (R01221, EC 1.4.1.27). Catalysed by glycine cleavage system P protein (glycine dehydrogenase): gcvP (NCF86_16750); glycine cleavage system P protein (glycine dehydrogenase) subunit 1: gcvPA (NCF86_14240); glycine cleavage system P protein (glycine dehydrogenase) subunit 2: gcvPB (NCF86_14245); dihydrolipoyl dehydrogenase: lpdA (NCF86_05585), lpdA (NCF86_07325); glycine cleavage system T protein (aminomethyltransferase): gcvT (NCF86_16740), gcvT (NCF86_14230); glycine cleavage system H protein: gcvH (NCF86_16745), gcvH (NCF86_14235).
Glycolate <=> Glyoxylate. Glycolate + NAD+ <=> Glyoxylate + NADH + H+ (R00717, EC 1.1.1.26). Catalysed by glyoxylate reductase: NCF86_08115.
L-Glutamate => L-Glutamine. ATP + L-Glutamate + Ammonia <=> ADP + Orthophosphate + L-Glutamine (R00253, EC 6.3.1.2). Catalysed by glutamine synthetase: glnA (NCF86_02115).
D-Glycerate <=> 2-Hydroxy-3-oxopropanoate. D-Glycerate + NAD+ <=> 2-Hydroxy-3-oxopropanoate + NADH + H+ (R01745, EC 1.1.1.60). Catalysed by 2-hydroxy-3-oxopropionate reductase: garR (NCF86_15750).
D-Glycerate <=> 2-Hydroxy-3-oxopropanoate. D-Glycerate + NADP+ <=> 2-Hydroxy-3-oxopropanoate + NADPH + H+ (R01747, EC 1.1.1.60). Catalysed by 2-hydroxy-3-oxopropionate reductase: garR.
D-Glycerate => 2-Phospho-D-glycerate. D-Glycerate + ATP <=> 2-Phospho-D-glycerate + ADP (R08572, EC 2.7.1.165). Catalysed by glycerate 2-kinase: garK (NCF86_15755), NCF86_16965.
Acetate => Acetyl-CoA. ATP + Acetate + CoA <=> AMP + Diphosphate + Acetyl-CoA (R00235, EC 6.2.1.1). Catalysed by acetyl-CoA synthetase: acs (NCF86_05265).
4-Hydroxy-2-oxoglutarate <=> Pyruvate + Glyoxylate (R00470, EC 4.1.3.42). Catalysed by 2-dehydro-3-deoxyphosphogluconate aldolase / (4S)-4-hydroxy-2-oxoglutarate aldolase: eda (NCF86_01390).
N-Formylderivatives => Formate. 10-Formyltetrahydrofolate + H2O <=> Formate + Tetrahydrofolate (R00944, EC 3.5.1.10). Catalysed by formyltetrahydrofolate deformylase: purU (NCF86_10795).

## Compounds on the reference map, across all species
Oxygen; CO2; Ammonia; Pyruvate; Acetyl-CoA; L-Glutamate; 2-Oxoglutarate; Hydrogen peroxide; Acetate; Oxaloacetate; Glycine; Succinate; Glyoxylate; Formate; L-Glutamine; L-Serine; Succinyl-CoA; Propanoyl-CoA; Glycerone phosphate; Butanoyl-CoA; (S)-Malate; Citrate; Glycolate; Hydroxypyruvate; 3-Phospho-D-glycerate; Oxalate; D-Glycerate; Glycolaldehyde; Isocitrate; Oxalyl-CoA; Acetoacetyl-CoA; cis-Aconitate; meso-Tartaric acid; 2-Phospho-D-glycerate; (S)-Methylmalonyl-CoA; Formyl-CoA; Crotonoyl-CoA; Pentanoyl-CoA; (R,R)-Tartaric acid; Dihydroxyfumarate; 2-Phosphoglycolate; 4-Hydroxy-2-oxoglutarate; 2-Hydroxy-3-oxopropanoate; D-Ribulose 1,5-bisphosphate; (R)-Methylmalonyl-CoA; Ethylene glycol; Mesaconate; 3-Ethylmalate; 3-Oxalomalate; 3-Propylmalate; Formyl phosphate; 2-Hydroxy-3-oxoadipate; 2-Hydroxy-3-oxosuccinate; trans-2,3-Epoxysuccinate; (R)-3-Hydroxybutanoyl-CoA; L-threo-3-Methylaspartate; L-Malyl-CoA; L-erythro-3-Methylmalyl-CoA; 2-Methylfumaryl-CoA; N-Formylderivatives; (2S)-Ethylmalonyl-CoA; (2S)-Methylsuccinyl-CoA; (2R)-Ethylmalonyl-CoA; D-Ribulose 1-phosphate

This pathway is Glyoxylate and dicarboxylate metabolism - Pelagerythrobacter marinus.
KEGG pathway pmas00630
Class: Metabolism > Carbohydrate metabolism

## Modules complete in this genome
Glyoxylate cycle (M00012)
Propanoyl-CoA metabolism, propanoyl-CoA => succinyl-CoA (M00741)
Glycine cleavage system (M00621)

## Related pathways
Glycolysis / Gluconeogenesis; Citrate cycle (TCA cycle); Pentose phosphate pathway; Ascorbate and aldarate metabolism; Fatty acid degradation; Purine metabolism; Alanine, aspartate and glutamate metabolism; Glycine, serine and threonine metabolism; Pyruvate metabolism; Carbon fixation by Calvin cycle; Vitamin B6 metabolism; Nitrogen metabolism
